Organism: Micromonas pusilla CCMP1545
Source: MpusillaCyc enzyme list, placed on PMN pathways by enzyme name (computationally predicted pathway/genome database)

Reactions in order:
1. H+ + H2O + cytidine => uridine + ammonium (EC 3.5.4.5)
   enzyme: cytidine deaminase, encoded by MICPUC2.EUGENE.0000040534
2. uridine + ATP => H+ + UMP + ADP (EC 2.7.1.48)
   enzyme: uridine kinase, encoded by E_GW1.8.600.1, PM.C_160156
3. cytidine + ATP => CMP + ADP + H+ (EC 2.7.1.48, 2.7.1.213)
   no enzyme is linked to this step in the database

Genes (3): MICPUC2.EUGENE.0000040534, E_GW1.8.600.1, PM.C_160156

Pathway name: pyrimidine ribonucleosides salvage I

Identifier: PWY-7193
Pathway class: Pyrimidine Nucleotide Salvage
Part of: superpathway of pyrimidine ribonucleosides salvage
Linked pathways: CMP -> CMP phosphorylation; UMP -> UTP and CTP de novo biosynthesis
Evidence in the reference record: experimental

Summary (from the reference record of this pathway):
General Background The essential ribonucleoside triphosphates (UTP and CTP) can be synthesized either de novo (see superpathway of pyrimidine ribonucleotides de novo biosynthesis) or by utilizing free pyrimidine bases (uracil and cytosine) or their nucleosides (uridine and cytidine) by importing them from the environment. Both free bases and nucleosides can be imported into the cell by specialized transporters [PMID 8982282, 22616996, 22857534]. On the other hand, nucleotides (which are phosphorylated) can not be imported due to their negative charge, and thus can not be salvaged from the environment. Salvage is very important for many types of organisms and cells. Studies with the plant Arabidopsis thaliana showed that uracil salvage is necessary for early development [PMID 19563437] and that uridine salvage plays a crucial role in photoassimilate allocation and partioning [PMID 21828290]. The inability to salvage uracil caused a light-dependent dramatic pale-green to albino phenotype, dwarfism and the inability to produce viable progeny in loss-of-function mutants [PMID 19563437]. In mammals it is generally accepted that only the liver and kidney maintain de novo pyrimidine and purine synthesis, and supply other tissues and organs, including the brain, with pyrimidine nucleosides (mainly uridine) and purine nucleosides and bases for nucleotide synthesis [PMID 11782482, 15772079, 16769123]. Any of the pyrimidine bases and pyrimidine nucleosides can in theory serve as a total source of pyrimidine for ribonucleoside triphosphates biosynthesis (and subsequently for deoxyribonucleoside triphosphates synthesis). It is well documented that yeast prefer to salvage nucleobases, while animals prefer the salvage of nucleosides. About This Pathway The key enzyme in this salvage pathway is uridine-cytidine kinase (also known as uridine kinase, EC 2.7.1.48). This enzyme catalyzes the phosphorylation of the nucleosides uridine and cytidine to their monophosphate forms. The enzyme is found in archaea, bacteria, fungi, plants and animals, although some differences exists among the enzymes. For example, the enzyme from Escherichia coli prefers GTP as the phosphate donor [PMID 211379], while the mammalian enzyme prefers ATP. The enzymes from Arabidopsis thaliana are dual-domain proteins, with the second domain resembling EC 2.4.2.9, uracil phosphoribosyltransferase, although they were shown to lack such activity [PMID 19563437]. Another enzyme that participates in the salvage of nucleosides is cytidine deaminase (EC 3.5.4.5). It has been shown in Escherichia coli that exogenously supplied cytidine is not directly converted to CMP. Instead, a very active cytidine deaminase converts it rapidly to uridine, which is phosphorylated to UMP, and eventually converted to UTP and CTP. However, exogenously supplied cytidine will be phosphorylated to CMP if cytidine deaminase is blocked by mutation. This pathway was shown to be the exclusive pyrimidine ribonucleoside salvage pathway operating in potato tubers [PMID 12244448].
